Organism: Oryza alta
Source: MapMan bin assignment (PLAZA 5.0)

Genes assigned to this bin (2):
- GWHGAZTO010911
- GWHGAZTO063194

MapMan bin: Multi-process regulation > phosphatidylinositol and inositol phosphate system > biosynthesis > phosphatidylinositol kinase activities > phosphatidylinositol 4-kinase activities > phosphatidylinositol 4-kinase (PI4K-beta)
Identifier: 27.5.1.4.2.2
Parent bin: Multi-process regulation > phosphatidylinositol and inositol phosphate system > biosynthesis > phosphatidylinositol kinase activities > phosphatidylinositol 4-kinase activities
